Clusters of the STRING functional association network
Organism: Helianthus annuus
Each line gives the genes, then the name.

A0A251RS97, A0A251SK00, A0A251TWD4, A0A251TYI5, A0A251UVB4 -> Armadillo/beta-catenin-like repeat, and Non-specific lipid-transfer protein type 2
A0A251S1S1, A0A251SJV5, A0A251SWD3, MLO11, OSH1, MLO-7, A0A251TMZ9, A0A251U000, MLO-11, A0A251VBC4 -> Mixed, incl. Cystatin, and Calmodulin-binding
A0A251S1S1, A0A251SJV5, MLO11, OSH1, A0A251U000 -> Mixed, incl. Gamma interferon inducible lysosomal thiol reductase GILT, and Fasciclin-like arabinogalactan protein, group A
A0A251RKP4, ENODL14, A0A251RR40, A0A251RRP0, A0A251RRU2, A0A251RU17, A0A251RVA3, A0A251RVW4, A0A251RZ87, A0A251S1H3, A0A251S4M7, A0A251S930, A0A251S944, A0A251SJU1, A0A251SN71, A0A251SPJ1, A0A251SQ21, ENODL11, A0A251SRM8, A0A251T0F7, A0A251T196, A0A251TIW1, A0A251TKG8, A0A251TL58, A0A251U7W5, A0A251UE26, A0A251UEZ3, A0A251UF37, A0A251UHQ6, A0A251UIA1, A0A251UMK4, A0A251UXP6, A0A251UXR0, A0A251V1S8, A0A251V5B8, A0A251V6V1, A0A251VNF0, anac090, A0A251VPB0, anac061, A0A251VRC9 -> Mixed, incl. PDDEXK-like family of unknown function, and Early nodulin-like protein domain
A0A251RRP0, A0A251RU17, A0A251RVA3, A0A251RVW4, A0A251S1H3, A0A251TL58, A0A251U7W5, A0A251UE26, A0A251UEZ3, A0A251UHQ6, A0A251UIA1, A0A251UMK4, A0A251UXP6, A0A251UXR0, A0A251V5B8, A0A251V6V1, A0A251VNF0, A0A251VPB0, A0A251VRC9 -> Mixed, incl. PDDEXK-like family of unknown function, and NADH-ubiquinone reductase complex 1 MLRQ subunit
A0A251RU17, A0A251S1H3, A0A251U7W5, A0A251UE26, A0A251UEZ3, A0A251UIA1, A0A251UMK4, A0A251UXP6, A0A251UXR0, A0A251V5B8, A0A251V6V1, A0A251VPB0, A0A251VRC9 -> Mixed, incl. PDDEXK-like family of unknown function, and Armadillo/beta-catenin-like repeat
A0A251RU17, A0A251U7W5, A0A251UE26, A0A251UIA1, A0A251V6V1 -> Mixed, incl. PDDEXK-like family of unknown function, and CCT motif
A0A251S1H3, A0A251UEZ3, A0A251UXR0, A0A251V5B8, A0A251VPB0, A0A251VRC9 -> PDDEXK-like family of unknown function, and Fucose metabolic process
A0A251RRP0, A0A251RVA3, A0A251RVW4, A0A251TL58, A0A251UHQ6, A0A251VNF0 -> Mostly uncharacterized, incl. NADH-ubiquinone reductase complex 1 MLRQ subunit
A0A251RKP4, ENODL14, A0A251RR40, A0A251RRU2, A0A251RZ87, A0A251S930, A0A251S944, A0A251SJU1, A0A251SN71, A0A251SPJ1, A0A251SQ21, ENODL11, A0A251SRM8, A0A251T0F7, A0A251T196, A0A251TIW1, A0A251TKG8, A0A251V1S8, anac090, anac061 -> Mixed, incl. PDDEXK-like family of unknown function, and Early nodulin-like protein domain
A0A251RR40, A0A251RRU2, A0A251S930, A0A251S944, A0A251SN71, A0A251SQ21, A0A251TIW1, A0A251TKG8, anac090, anac061 -> PDDEXK-like family of unknown function, and Protein of unknown function DUF761, plant
A0A251RR40, A0A251RRU2, A0A251S944, A0A251TIW1, A0A251TKG8 -> PDDEXK-like family of unknown function, and Protein of unknown function DUF761, plant
ENODL14, A0A251RZ87, ENODL11, A0A251SRM8, A0A251T0F7, A0A251T196 -> Tapetum determinant 1, and Early nodulin-like protein domain
A0A251SKX4, A0A251STM0, A0A251U7N3, A0A251UKS4, A0A251URJ0, A0A251UTX8, A0A251UYE8, TNPO1, A0A251V3M8, A0A251V715, A0A251V8C8, TRN1-2, A0A251VKE0, A0A251VP96 -> Mixed, incl. PWI domain, and Tristetraprolin (TTP, ZFP36) binds and destabilizes mRNA
A0A251RU98, A0A251RWC6, DRPD, A0A251S6B6, RTNLB13, A0A251SK42, LEAD8, A0A251SRW8, A0A251T530, A0A251T8V7, A0A251TEV4, A0A251TIE4, A0A251TL16, A0A251TLP1, LEA11, LEA, A0A251TMB1, A0A251TXD5, A0A251U018, A0A251U048, A0A251U344, A0A251U378, A0A251U6V8, LEA34, A0A251UF89, A0A251UJ04, LEAD3, A0A251V129, A0A251V3U0, A0A251V4U8, DHLE, A0A251VAF5, A0A251VCJ4, LEA18, A0A251VGW5, A0A251VI20, A0A251VME3, A0A251VQ54, A0A251VQK4 -> Mostly uncharacterized, incl. Seed maturation protein, and Late embryogenesis abundant (LEA) group 1
A0A251RU98, A0A251RWC6, DRPD, RTNLB13, LEAD8, A0A251T530, A0A251TEV4, A0A251TIE4, LEA, A0A251U378, A0A251U6V8, LEA34, A0A251UF89, A0A251UJ04, A0A251V129, A0A251V3U0, A0A251V4U8, DHLE, A0A251VME3, A0A251VQK4 -> Mixed, incl. Seed maturation protein, and Water Stress and Hypersensitive response
A0A251RWC6, RTNLB13, LEAD8, A0A251T530, A0A251TEV4, A0A251TIE4, LEA, A0A251U378, A0A251U6V8, A0A251UF89, A0A251V3U0, A0A251V4U8, DHLE, A0A251VQK4 -> Mixed, incl. Dehydrin, and AWPM-19-like
RTNLB13, LEAD8, A0A251U378, A0A251U6V8, A0A251V4U8 -> Mixed, incl. Late embryogenesis abundant protein, and Cytoplasmic side of endoplasmic reticulum membrane
A0A251T530, A0A251TEV4, A0A251TIE4, LEA, A0A251VQK4 -> AWPM-19-like, and Dehydrin
A0A251STM0, A0A251U7N3, A0A251UKS4, A0A251URJ0, A0A251UYE8, TNPO1, A0A251V715, TRN1-2, A0A251VP96 -> Mixed, incl. PWI domain, and HEAT-like repeat
A0A251RU98, DRPD, LEA34, A0A251UJ04, A0A251V129, A0A251VME3 -> Seed maturation protein, and Water Stress and Hypersensitive response
A0A251S6B6, A0A251SK42, A0A251SRW8, A0A251T8V7, A0A251TLP1, LEA11, A0A251TMB1, A0A251TXD5, A0A251U018, A0A251U048, LEAD3, A0A251VAF5, A0A251VCJ4, LEA18, A0A251VGW5, A0A251VI20 -> Mixed, incl. Late embryogenesis abundant (LEA) group 1 , and Late embryogenesis abundant protein 1/2/D7
A0A251SK42, LEA11, A0A251U018, LEAD3, A0A251VAF5, A0A251VGW5 -> Late embryogenesis abundant (LEA) group 1 , and Late embryogenesis abundant protein 1/2/D7
A0A251S6B6, A0A251T8V7, A0A251TMB1, A0A251TXD5, A0A251VCJ4 -> Domain of unknown function DUF4149, and Seed maturation protein
A0A251RZB2, A0A251RZC8, A0A251RZK9, A0A251RZQ0, A0A251S4Q6, A0A251S4Z4, A0A251S5F5, ARG2, A0A251S936, A0A251S9E9, A0A251SFC1, A0A251T158, A0A251TJN1, A0A251TXL4, A0A251U0D6, COR47, A0A251U7E1, A0A251UU28, LEA5D, A0A251VPD5, A0A251VRU3 -> Mixed, incl. Late embryogenesis abundant protein, and Dehydrin
A0A251S4Q6, A0A251S4Z4, A0A251S5F5, ARG2, A0A251S936, A0A251S9E9, A0A251SFC1, A0A251TJN1, A0A251TXL4, A0A251U0D6, COR47, A0A251U7E1, A0A251UU28, LEA5D, A0A251VPD5, A0A251VRU3 -> Mixed, incl. Late embryogenesis abundant protein, and Dehydrin
A0A251S4Q6, A0A251S4Z4, ARG2, A0A251TXL4, COR47, A0A251U7E1, A0A251UU28, LEA5D, A0A251VPD5, A0A251VRU3 -> Late embryogenesis abundant protein, and X-domain of DnaJ-containing
A0A251S4Z4, A0A251TXL4, COR47, A0A251VPD5, A0A251VRU3 -> Mixed, incl. Regulation of membrane permeability, and Regulation of hydrogen peroxide biosynthetic process
A0A251RW71, A0A251SUY2, A0A251SW71, A0A251SZT9, A0A251TL92, A0A251TTQ3, A0A251U2N4, A0A251U4H2, A0A251U8G1, A0A251UBY8, A0A251UDW9, A0A251UQD3, A0A251V7D9, A0A251VF28, A0A251VLP0 -> Mixed, incl. Cleavage inducing molecular chaperone, and Golgi transport complex
A0A251SW71, A0A251TTQ3, A0A251U4H2, A0A251UDW9, A0A251VLP0 -> Cleavage inducing molecular chaperone, and Golgi transport complex
A0A251RW71, A0A251SUY2, A0A251SZT9, A0A251U2N4, A0A251UBY8 -> Mixed, incl. Zinc finger, double-stranded RNA binding, and Endoplasmic reticulum organization
A0A251RKZ3, A0A251RLE0, A0A251RM28, A0A251RP38, A0A251RWU0, A0A251SB58, A0A251SBI7, A0A251SE01, A0A251SIC8, A0A251SRI7, A0A251SVN2, A0A251SX37, A0A251T1L5, A0A251T2P5, A0A251T7U8, A0A251TGU6, A0A251TI25, A0A251TJC5, A0A251TN63, A0A251TUF1, A0A251TYV8, A0A251TYX4, A0A251U169, A0A251UHG8, A0A251UHW1, A0A251UMC7, A0A251UY63, EX1, A0A251VE27, A0A251VEK8, A0A251VEP1, A0A251VGA0 -> Mixed, incl. Protein of unknown function DUF760, and Uncharacterized ACR, COG1678
A0A251RKZ3, A0A251RLE0, A0A251RM28, A0A251RP38, A0A251SB58, A0A251SBI7, A0A251SE01, A0A251SIC8, A0A251SVN2, A0A251SX37, A0A251T1L5, A0A251TGU6, A0A251TJC5, A0A251TUF1, A0A251TYV8, A0A251TYX4, A0A251U169, A0A251UHG8, A0A251UHW1, A0A251UY63, EX1, A0A251VE27, A0A251VEK8 -> Mixed, incl. Protein of unknown function DUF760, and Uncharacterized ACR, COG1678
A0A251RKZ3, A0A251RLE0, A0A251RM28, A0A251SBI7, A0A251SE01, A0A251SIC8, A0A251SVN2, A0A251T1L5, A0A251TJC5, A0A251TUF1, A0A251TYV8, A0A251TYX4, A0A251UHG8, A0A251UY63, EX1, A0A251VEK8 -> Mixed, incl. Uncharacterized ACR, COG1678, and Protein of unknown function DUF760
A0A251RLE0, A0A251RM28, A0A251SE01, A0A251SIC8, A0A251T1L5, A0A251TUF1, A0A251TYV8, A0A251UHG8, A0A251UY63, EX1 -> Uncharacterized ACR, COG1678, and Protein of unknown function DUF760
A0A251RM28, A0A251SE01, A0A251SIC8, A0A251T1L5, A0A251TUF1 -> Mixed, incl. Uncharacterized ACR, COG1678, and Protein of unknown function DUF760
A0A251T2P5, A0A251T7U8, A0A251TI25, A0A251UMC7, A0A251VEP1 -> Mixed, incl. Protein EXECUTER 1/2, and Mitochondria-nucleus signaling pathway
A0A251RWE1, A0A251RXE6, A0A251S504, A0A251SCZ9, A0A251SGH0, A0A251SIF1, A0A251SP90, A0A251SPR8, A0A251T1I5, A0A251TA14, A0A251TAG2, A0A251TBE7, A0A251TBJ0, A0A251TBU7, A0A251TC00, A0A251TE37, A0A251TG23, A0A251TSI2, A0A251TTB5, A0A251TW45, A0A251TW80, A0A251TYI8, A0A251UBD7, SIS, A0A251UTC5, A0A251UTJ7, A0A251UUA2, A0A251UY88, A0A251UZU5, A0A251UZV5, A0A251V0Y6, A0A251V3C3, A0A251V4J7, A0A251V4U6, A0A251V527, A0A251V6B0, A0A251V788, A0A251VER6, A0A251VH43, A0A251VNR7, A0A251VR39, A0A251VTM2 -> Mixed, incl. Negative regulation of cellulose biosynthetic process, and Rubber elongation factor
A0A251RWE1, A0A251RXE6, A0A251SCZ9, A0A251SGH0, A0A251SIF1, A0A251SP90, A0A251T1I5, A0A251TG23, A0A251TSI2, A0A251TTB5, A0A251TW45, A0A251TYI8, A0A251UBD7, A0A251UTC5, A0A251UTJ7, A0A251UUA2, A0A251UY88, A0A251V4J7, A0A251V527, A0A251V6B0, A0A251VER6, A0A251VH43 -> Mixed, incl. Negative regulation of cellulose biosynthetic process, and Anaerobic respiration
A0A251RWE1, A0A251SIF1, A0A251TSI2, A0A251TTB5, A0A251TW45, A0A251UTC5, A0A251UUA2, A0A251V4J7, A0A251V527, A0A251VH43 -> Negative regulation of cellulose biosynthetic process, and Anaerobic respiration
